alpha-Linolenic acid metabolism in Ixodes scapularis
Subsystem of Path2Models BMID000000141929, a genome-scale metabolic model of Ixodes scapularis. It holds 5 reactions and 8 genes.
The model assigns no subsystems; reactions are grouped by the KEGG pathway of their KEGG reaction, so a group may be only a fragment of its pathway. Arrows are two-way because the pipeline did not curate directions.

- FADH2 + OPC4-trans-2-enoyl-CoA <=> OPC4-CoA + FAD in the intracellular. R07896 (EC 1.3.3.6), encoded by IscW_ISCW013214 or IscW_ISCW017262. KEGG R07896.
- FADH2 + OPC6-trans-2-enoyl-CoA <=> OPC6-CoA + FAD in the intracellular. R07892 (EC 1.3.3.6), encoded by IscW_ISCW013214 or IscW_ISCW017262. KEGG R07892.
- FADH2 + OPC8-trans-2-enoyl-CoA <=> OPC8-CoA + FAD in the intracellular. R07888 (EC 1.3.3.6), encoded by IscW_ISCW013214 or IscW_ISCW017262. KEGG R07888.
- alpha-linolenate + 1-acylglycerophosphocholine <=> a 1,2-diacyl-sn-glycero-3-phosphocholine + H2O in the intracellular. R07859 (EC 3.1.1.4), encoded by IscW_ISCW008448 or IscW_ISCW014959 or IscW_ISCW015909 or IscW_ISCW016227 or IscW_ISCW020186 or IscW_ISCW020933. KEGG R07859.
- 2-acylglycerophosphocholine + alpha-linolenate <=> a 1,2-diacyl-sn-glycero-3-phosphocholine + H2O in the intracellular. R07860 (EC 3.1.1.32), encoded by IscW_ISCW008448 or IscW_ISCW014959 or IscW_ISCW015909 or IscW_ISCW016227 or IscW_ISCW020186 or IscW_ISCW020933. KEGG R07860.

Genes: IscW_ISCW013214, IscW_ISCW017262, IscW_ISCW008448, IscW_ISCW014959, IscW_ISCW015909, IscW_ISCW016227, IscW_ISCW020186, IscW_ISCW020933